A KEGG organism pathway
Organism: Labeo rohita (rohu) (Eukaryotes > Animals > Fishes > Cypriniformes)
Genes are placed on KEGG's reference pathway by orthology. The organism may not use every step.

Genes:
* ampd2a (127161087): AMP deaminase 2 isoform X1 [K01490; EC 3.5.4.6]
* ampd3a (127168005): AMP deaminase 3 isoform X1 [K01490; EC 3.5.4.6]
* ampd1 (127169691): AMP deaminase 1 [K01490; EC 3.5.4.6]
* ampd2b (127169916): AMP deaminase 2 isoform X1 [K01490; EC 3.5.4.6]
* ampd3b (127180440): AMP deaminase 3b isoform X1 [K01490; EC 3.5.4.6]
* 127162074: sodium/potassium-transporting ATPase subunit alpha-1-like [K01539; EC 7.2.2.13]
* atp1a1b (127170977): sodium/potassium-transporting ATPase subunit alpha-1b [K01539; EC 7.2.2.13]
* atp1a1a.1 (127171099): sodium/potassium-transporting ATPase subunit alpha-1a.1 [K01539; EC 7.2.2.13]
* atp1a1a.4 (127171104): sodium/potassium-transporting ATPase subunit alpha-1a.4 [K01539; EC 7.2.2.13]
* atp1a1a.3 (127171110): sodium/potassium-transporting ATPase subunit alpha-1a.3 [K01539; EC 7.2.2.13]
* 127171119: sodium/potassium-transporting ATPase subunit alpha-1-like [K01539; EC 7.2.2.13]
* atp1a2a (127177094): sodium/potassium-transporting ATPase subunit alpha-2 [K01539; EC 7.2.2.13]
* atp1a3b (127178064): sodium/potassium-transporting ATPase subunit alpha-3b [K01539; EC 7.2.2.13]
* atp1a3a (127182217): sodium/potassium-transporting ATPase subunit alpha-3a [K01539; EC 7.2.2.13]
* atp1b3a (127154950): sodium\/potassium-transporting ATPase subunit beta-3a isoform X1 [K01540]
* atp1b2a (127162294): sodium\/potassium-transporting ATPase subunit beta-2a [K01540]
* atp1b2b (127165232): LOW QUALITY PROTEIN: sodium\/potassium-transporting ATPase subunit beta-2b [K01540]
* atp1b1b (127166305): sodium\/potassium-transporting ATPase subunit beta-1b [K01540]
* atp1b1a (127166688): sodium\/potassium-transporting ATPase subunit beta-1a [K01540]
* atp1b4 (127176353): protein ATP1B4 [K01540]
* atp1b3b (127177213): sodium\/potassium-transporting ATPase subunit beta-3b [K01540]
* eno1a (127155248): LOW QUALITY PROTEIN: enolase 1a, (alpha) [K01689; EC 4.2.1.11]
* eno3 (127162267): beta-enolase [K01689; EC 4.2.1.11]
* eno1b (127167178): enolase 1b, (alpha) [K01689; EC 4.2.1.11]
* eno2 (127181883): gamma-enolase isoform X1 [K01689; EC 4.2.1.11]
* 127174463: formin-2 isoform X1 [K02184]
* fmn2a (127180230): formin-2 [K02184]
* daam1a (127180158): disheveled-associated activator of morphogenesis 1 isoform X1 [K04512]
* daam2 (127180196): disheveled-associated activator of morphogenesis 2 isoform X1 [K04512]
* daam1b (127183137): disheveled-associated activator of morphogenesis 1b isoform X1 [K04512]
* thbs4b (127152079): thrombospondin-4-B [K04659]
* thbs4a (127165336): thrombospondin-4a [K04659]
* comp (127173074): cartilage oligomeric matrix protein isoform X1 [K04659]
* thbs2b (127173991): thrombospondin-2 [K04659]
* thbs2a (127175131): thrombospondin-2 [K04659]
* thbs3a (127178869): thrombospondin-3a [K04659]
* thbs3b (127181629): thrombospondin-3b [K04659]
* dcn (127164621): decorin [K04660]
* lama1 (127155761): laminin subunit alpha-1 [K05637]
* lama2 (127182900): laminin subunit alpha-2 isoform X1 [K05637]
* actb1 (127157202): actin, cytoplasmic 1 [K05692]
* actb2 (127158359): actin, cytoplasmic 2 [K05692]
* vclb (127173669): vinculin b [K05700]
* vcla (127174878): vinculin a isoform X1 [K05700]
* fn1a (127170881): LOW QUALITY PROTEIN: fibronectin 1a [K05717]
* itgb1a (127155652): integrin beta-1a isoform X1 [K05719]
* 127175891: integrin beta-1 isoform X1 [K05719]
* myl1 (127170388): myosin light chain 1, skeletal muscle isoform [K05738]
* diaph1 (127175882): protein diaphanous homolog 1 isoform X1 [K05740]
* diaph2 (127176522): protein diaphanous homolog 2 isoform X1 [K05741, K05745]
* diaph3 (127173477): protein diaphanous homolog 3 [K05745]
* tnnc1a (127154581): troponin C type 1a (slow) [K05865]
* tnnc1b (127154690): troponin C type 1b (slow) [K05865]
* sptan1 (127151960): spectrin alpha chain, non-erythrocytic 1 isoform X1 [K06114]
* sptbn4a (127165251): spectrin beta chain, non-erythrocytic 4 [K06115]
* sptbn1 (127173311): spectrin beta chain, non-erythrocytic 1 isoform X1 [K06115]
* sptbn5 (127179749): spectrin beta chain, non-erythrocytic 5 isoform X1 [K06115]
* 127180540: spectrin beta chain, non-erythrocytic 4 isoform X1 [K06115]
* col1a1a (127161719): collagen, type I, alpha 1a isoform X1 [K06236]
* col1a1b (127173943): collagen, type I, alpha 1b isoform X1 [K06236]
* col1a2 (127181701): collagen alpha-2(I) chain isoform X1 [K06236]
* col4a6 (127168880): LOW QUALITY PROTEIN: collagen alpha-6(IV) chain [K06237]
* col4a5 (127168881): collagen alpha-5(IV) chain [K06237]
* col4a2 (127170610): collagen alpha-2(IV) chain isoform X1 [K06237]
* col4a1 (127170611): collagen alpha-1(IV) chain [K06237]
* col4a3 (127177168): collagen alpha-5(IV) chain isoform X1 [K06237]
* col4a4 (127177169): collagen alpha-4(IV) chain [K06237]
* col6a3 (127171385): LOW QUALITY PROTEIN: uncharacterized protein col6a3 [K06238]
* col6a2 (127172976): collagen alpha-2(VI) chain isoform X1 [K06238]
* col6a1 (127173493): LOW QUALITY PROTEIN: collagen alpha-1(VI) chain [K06238]
* 127175221: LOW QUALITY PROTEIN: collagen alpha-6(VI) chain [K06238]
* col6a4a (127177929): collagen alpha-6(VI) chain [K06238]
* agrn (127155121): agrin isoform X1 [K06254]
* hspg2 (127155170): basement membrane-specific heparan sulfate proteoglycan core protein isoform X1 [K06255]
* dag1 (127153363): dystroglycan [K06265]
* tln2b (127156436): talin-2 isoform X1 [K06271]
* tln2a (127168626): LOW QUALITY PROTEIN: talin-2a [K06271]
* tln1 (127172185): talin-1 isoform X1 [K06271]
* zyx (127178494): zyxin [K06273]
* itga2b (127155505): integrin alpha-IIb [K06476]
* itga1 (127160000): integrin alpha-1 [K06480]
* itga2.2 (127172447): integrin alpha-2 [K06481]
* itga3a (127163042): integrin alpha-3 [K06482]
* itga3b (127173940): integrin alpha-3b isoform X1 [K06482]
* itga4 (127170405): integrin alpha-4 [K06483]
* itga5 (127154577): integrin alpha-5 [K06484]
* itga6b (127168635): integrin alpha-6b [K06485]
* itga6a (127170731): integrin alpha-6 isoform X1 [K06485]
* itga6l (127176579): LOW QUALITY PROTEIN: integrin alpha-6 [K06485]
* itgav (127170570): integrin alpha-V [K06487]
* itgb3a (127163361): integrin beta-3a [K06493]
* itgb3b (127173872): LOW QUALITY PROTEIN: integrin beta-3b [K06493]
* itgb4 (127169510): integrin beta-4 isoform X1 [K06525]
* itga7 (127173364): integrin alpha-7 isoform X1 [K06583]
* itga8 (127178218): integrin alpha-8 [K06584]
* itga9 (127175258): integrin alpha-9 [K06585]
* itga10 (127178896): integrin alpha-10 [K06586]
* itga11b (127157132): integrin alpha-11 [K06587]
* itga11a (127169002): LOW QUALITY PROTEIN: integrin alpha-11a [K06587]
* itgb5 (127170828): integrin beta-5 [K06588]
* itgb6 (127173525): integrin beta-6 [K06589]
* itgb7 (127167365): LOW QUALITY PROTEIN: integrin beta-7 [K06590]
* itgb8 (127182080): integrin beta-8 isoform X1 [K06591]
* fbn1 (127180496): fibrillin 1 [K06825]
* 127173174: nidogen (entactin) [K06826]
* nid1a (127174973): nidogen (entactin) [K06826]
* nid2a (127179254): nidogen (entactin) [K06826]
* nid2b (127182575): nidogen (entactin) [K06826]
* 127160464: desmoglein 2 [K07597]
* zmp:0000001074 (127183135): desmoglein 2 [K07597]
* dsg2.1 (127183425): desmoglein 2 [K07597]
* dsc2l (127183426): desmocollin 2-like protein [K07601]
* vim (127155991): vimentin [K07606]
* vimr1 (127162108): vimentin isoform X1 [K07606]
* viml (127178817): vimentin like [K07606]
* ngs (127163760): notochord granular surface isoform X1 [K07610]
* desmb (127166451): desmin b [K07610]
* desma (127171252): desmin a isoform X1 [K07610]
* zgc:172323 (127177990): glial fibrillary acidic protein [K07610]
* lmnb2 (127153340): lamin-B2 [K07611]
* lmnl3 (127154414): lamin L3 isoform X1 [K07611]
* lmnb1 (127162563): lamin-B1 [K07611]
* bgnb (127154684): biglycan b [K08118]
* bgna (127169403): biglycan a [K08118]
* col9a3 (127162203): collagen alpha-3(IX) chain [K08131]
* col9a1a (127172647): LOW QUALITY PROTEIN: collagen, type IX, alpha 1a [K08131]
* col9a1b (127175022): collagen, type IX, alpha 1b isoform X1 [K08131]
* col9a1c (127181485): collagen alpha-1(IX) chain [K08131]
* col9a2 (127181930): collagen alpha-2(IX) chain [K08131]
* capn3a (127180254): LOW QUALITY PROTEIN: calpain-3 [K08573; EC 3.4.22.54]
* ank2b (127168297): ankyrin-2b isoform X1 [K09255]
* ank2a (127169799): ankyrin-2 isoform X1 [K09255]
* ank3b (127174184): LOW QUALITY PROTEIN: ankyrin-3 [K09259]
* ank3a (127179995): LOW QUALITY PROTEIN: ankyrin-3 [K09259]
* tpm3 (127181586): tropomyosin alpha-3 chain isoform X1 [K09290]
* csrp1a (127155094): cysteine and glycine-rich protein 1a [K09377]
* csrp2 (127163907): cysteine and glycine-rich protein 2 [K09377]
* csrp1b (127167024): cysteine and glycine-rich protein 1b [K09377]
* csrp3 (127168530): cysteine and glycine-rich protein 3 [K09377]
* jupa (127172646): junction plakoglobin a [K10056]
* jupb (127181755): junction plakoglobin isoform X1 [K10056]
* myl2a (127165543): myosin regulatory light chain 2a [K10351]
* myl2b (127170142): myosin, light chain 2b, regulatory, cardiac, slow [K10351]
* 127163351: myosin-9 isoform X1 [K10352]
* myh9a (127166705): myosin-9a [K10352]
* myh11a (127166922): myosin-11a isoform X1 [K10352]
* myh10 (127166957): myosin-10 isoform X1 [K10352]
* capza1a (127167117): F-actin-capping protein subunit alpha-1a [K10364]
* capza1b (127169571): F-actin-capping protein subunit alpha-1b [K10364]
* capzb (127153764): F-actin-capping protein subunit beta isoform X1 [K10365]
* dmd (127163331): dystrophin isoform X1 [K10366]
* tmod1 (127171819): tropomodulin-1 isoform X1 [K10370]
* tmod4 (127178507): tropomodulin-4 [K10370]
* tmod2 (127180713): tropomodulin-2 [K10370]
* tnni1a (127154348): troponin I, slow skeletal muscle [K10371]
* tnni4b.3 (127156228): troponin I4b, tandem duplicate 3 [K10371]
* 127156527: troponin I, slow skeletal muscle-like [K10371]
* 127156529: troponin I, slow skeletal muscle-like [K10371]
* 127156530: troponin I, slow skeletal muscle-like [K10371]
* tnni1d (127163695): troponin I, skeletal, slow d [K10371]
* tnni4a (127163851): troponin I4a [K10371]
* tnni1b (127167026): troponin I type 1b (skeletal, slow) [K10371]
* tnni1c (127180916): troponin I, skeletal, slow c [K10371]
* tnnt1 (127156755): troponin T, slow skeletal muscle isoform X1 [K10372]
* tpm1 (127156538): tropomyosin alpha-1 chain isoform X1 [K10373]
* tpma (127168633): tropomyosin alpha-1 chain [K10373]
* tpm2 (127172187): tropomyosin beta chain isoform X1 [K10374]
* tpm4a (127153511): tropomyosin 4a isoform X1 [K10375]
* tpm4b (127182146): tropomyosin 4b isoform X1 [K10375]
* dspa (127177511): desmoplakin-A isoform X1 [K10381]
* wu:fi04e12 (127182870): desmoplakin-B isoform X1 [K10381]
* pleca (127182081): LOW QUALITY PROTEIN: plectin a [K10388]
* trim54 (127182477): tripartite motif-containing protein 54 [K10653]
* trim55a (127152317): tripartite motif-containing protein 55 [K10654]
* trim101 (127154325): tripartite motif-containing protein 55 [K10654]
* trim55b (127155799): tripartite motif-containing protein 55 [K10654]
* trim63a (127166289): tripartite motif-containing protein 63 [K10655; EC 2.3.2.27]
* tnnc2.1 (127154513): troponin C, skeletal muscle isoform X1 [K12042]
* tnnc2.2 (127154514): troponin C, skeletal muscle [K12042]
* tnni2a.1 (127156991): troponin I type 2a (skeletal, fast), tandem duplicate 1 isoform X1 [K12043]
* tnni2a.2 (127156992): troponin I type 2a (skeletal, fast), tandem duplicate 2 [K12043]
* 127156993: troponin I, fast skeletal muscle-like [K12043]
* 127156994: troponin I, fast skeletal muscle-like [K12043]
* tnni2b.2 (127168830): troponin I type 2b (skeletal, fast), tandem duplicate 2 [K12043]
* tnni2b.1 (127168831): troponin I type 2b (skeletal, fast), tandem duplicate 1 [K12043]
* tnnt2a (127154949): troponin T type 2a (cardiac) [K12045]
* tnnt2d (127156435): troponin T2d, cardiac [K12045]
* tnnt2e (127163678): troponin T2e, cardiac isoform X1 [K12045]
* tnnt2c (127163712): troponin T2c, cardiac [K12045]
* tnnt2b (127167275): troponin T, cardiac muscle isoforms [K12045]
* tnnt3a (127156987): troponin T type 3a (skeletal, fast) isoform X1 [K12046]
* tnnt3b (127168030): troponin T type 3b (skeletal, fast) isoform X1 [K12046]
* acta1a (127156547): actin alpha 1, skeletal muscle a [K12314]
* acte1 (127156769): beta-actin-like protein 2 [K12314]
* acta1b (127175064): actin alpha 1, skeletal muscle b [K12314]
* actc1b (127179282): actin, alpha cardiac muscle 1b [K12314]
* actc1a (127182772): actin, alpha cardiac muscle 1a [K12314]
* actc2 (127182805): actin, alpha, cardiac muscle 2 [K12314]
* mybpc1 (127164093): myosin-binding protein C, slow-type isoform X1 [K12557]
* mybpc2a (127163150): myosin binding protein Ca isoform X1 [K12558]
* mybpc2b (127180719): myosin binding protein Cb isoform X1 [K12558]
* sgcd (127152215): delta-sarcoglycan [K12563]
* sgcg (127177060): gamma-sarcoglycan [K12564]
* sgca (127173679): alpha-sarcoglycan [K12565]
* sgcb (127182725): beta-sarcoglycan [K12566]
* 127170397: titin isoform X1 [K12567; EC 2.7.11.1]
* mybpc3 (127168316): myosin-binding protein C, cardiac-type [K12568]
* emd (127154689): emerin [K12569]
* lmna (127178670): lamin [K12641]
* pkp2 (127164478): plakophilin 2 [K12642]
* myl4 (127155734): myosin light chain 4 [K12750]
* cmlc1 (127164734): cardiac myosin light chain-1 [K12750]
* 127165583: myosin light chain 4-like [K12750]
* zgc:163073 (127173845): myosin light chain 3, skeletal muscle isoform [K12750]
* myl7 (127169668): myosin regulatory light chain 2, atrial isoform [K12754]
* myl9a (127154432): myosin regulatory light polypeptide 9 isoform X1 [K12755]
* myl9b (127166623): myosin regulatory light polypeptide 9b [K12755]
* mylpfa (127163283): myosin regulatory light chain 11 [K12758]
* mylpfb (127173696): myosin regulatory light chain 2, skeletal muscle [K12758]
* elna (127157941): elastin [K14211]
* fhl1b (127172220): four and a half LIM domains protein 1 [K14365]
* fhl1a (127176387): four and a half LIM domains protein 1 [K14365]
* fhl2b (127166392): four and a half LIM domains protein 2 [K14380]
* fhl2a (127171381): four and a half LIM domains protein 2 [K14380]
* 127178522: syndecan-2-B-like [K16336]
* sdc2 (127181905): syndecan-2 [K16336]
* sdc3 (127181733): syndecan-3 [K16337]
* sdc4 (127166840): syndecan-4 [K16338]
* thbs1a (127179534): thrombospondin-1 [K16857]
* thbs1b (127182985): thrombospondin-1 isoform X1 [K16857]
* fbln1 (127156663): fibulin-1 isoform X1 [K17307]
* fbln2 (127173302): LOW QUALITY PROTEIN: fibulin-2 [K17307]
* obscnb (127155712): LOW QUALITY PROTEIN: obscurin [K17531; EC 2.7.11.1]
* 127169272: LOW QUALITY PROTEIN: obscurin-like [K17531; EC 2.7.11.1]
* 127155831: LOW QUALITY PROTEIN: myosin-7-like [K17751]
* myh7 (127176926): myosin-7 [K17751]
* 127176936: myosin-7-like [K17751]
* myh6 (127182617): myosin-6 [K17751]
* neb (127171397): nebulin isoform X1 [K18267]
* syne1b (127180047): nesprin-1 [K19326]
* syne1a (127183330): nesprin-1 [K19326]
* sun1b (127162815): SUN domain-containing protein 1/2 [K19347]
* sun2 (127167394): SUN domain-containing protein 1/2 [K19347]
* sun1a (127174495): SUN domain-containing protein 1/2 [K19347]
* lbr (127183291): Delta14-sterol reductase (lamin-B receptor) [K19532; EC 1.3.1.70]
* col5a1 (127152044): collagen type V/XI/XXIV/XXVII, alpha [K19721]
* si:ch211-196i2.1 (127152711): collagen type V/XI/XXIV/XXVII, alpha [K19721]
* col27a1a (127152817): collagen type V/XI/XXIV/XXVII, alpha [K19721]
* 127154651: collagen type V/XI/XXIV/XXVII, alpha [K19721]
* col11a1a (127155582): collagen type V/XI/XXIV/XXVII, alpha [K19721]
* col5a3a (127163302): collagen type V/XI/XXIV/XXVII, alpha [K19721]
* col5a3b (127163885): collagen type V/XI/XXIV/XXVII, alpha [K19721]
* si:dkey-61l1.4 (127164706): collagen type V/XI/XXIV/XXVII, alpha [K19721]
* col27a1b (127165717): collagen type V/XI/XXIV/XXVII, alpha [K19721]
* col5a2b (127167396): collagen type V/XI/XXIV/XXVII, alpha [K19721]
* col5a2a (127170403): collagen type V/XI/XXIV/XXVII, alpha [K19721]
* col11a1b (127179973): collagen type V/XI/XXIV/XXVII, alpha [K19721]
* col11a2 (127181952): collagen type V/XI/XXIV/XXVII, alpha [K19721]
* pdlim5a (127165025): PDZ and LIM domain protein 5/6/7 [K19867]
* pdlim5b (127172138): PDZ and LIM domain protein 5/6/7 [K19867]
* ldb3b (127173876): PDZ and LIM domain protein 5/6/7 [K19867]
* ldb3a (127175201): PDZ and LIM domain protein 5/6/7 [K19867]
* pdlim7 (127176222): PDZ and LIM domain protein 5/6/7 [K19867]
* myot (127176337): myotilin [K19875]
* tcap (127155656): telethonin [K19879]
* zmp:0000000930 (127179163): telethonin [K19879]
* actn3a (127152891): alpha-actinin-3a [K21073]
* actn3b (127168019): alpha-actinin-3b [K21073]
* 127174206: alpha-actinin-2 isoform X1 [K21073]
* actn2b (127180063): alpha-actinin-2b isoform X1 [K21073]
* ankrd1b (127174233): ankyrin repeat domain-containing protein 1b [K21433]
* ankrd1a (127179753): ankyrin repeat domain-containing protein 1 [K21433]
* ankrd2 (127174714): ankyrin repeat domain-containing protein 2 [K21434]
* syne3 (127180025): nesprin-3 [K21761]
* mypn (127175338): myopalladin isoform X1 [K22028]
* lmod3 (127155297): leiomodin-3 isoform X1 [K22030]
* lmod2a (127156492): leiomodin-2a [K22030]
* lmod2b (127164344): leiomodin-2 [K22030]
* lmod1b (127173014): leiomodin-1 [K22030]
* sspn (127180452): sarcospan [K22194]
* fbn3 (127153683): fibrillin 2/3 [K23342]
* 127162573: fibrillin 2/3 [K23342]
* pdlim4 (127152379): PDZ and LIM domain protein 1/2/3/4 [K23353]
* pdlim2 (127169553): PDZ and LIM domain protein 1/2/3/4 [K23353]
* 127172028: PDZ and LIM domain protein 1/2/3/4 [K23353]
* pdlim3a (127173107): PDZ and LIM domain protein 1/2/3/4 [K23353]
* pdlim1 (127175432): PDZ and LIM domain protein 1/2/3/4 [K23353]
* pdlim3b (127176358): PDZ and LIM domain protein 1/2/3/4 [K23353]
* sptbn2 (127164965): spectrin family protein isoform X1 [K23932]
* fmnl3 (127154620): formin-like protein 3 isoform X1 [K23957]
* fmnl1b (127156026): formin-like protein 1 isoform X1 [K23957]
* fmnl1a (127163492): formin-like protein 1 [K23957]
* fmnl2b (127167128): formin-like protein 2 isoform X1 [K23957]
* fmnl2a (127170919): formin-like protein 2 isoform X1 [K23957]
* snta1 (127166773): alpha-syntrophin [K24063]
* sntb2 (127156873): beta-syntrophin [K24064]
* sntb1 (127178776): beta-syntrophin [K24064]
* 127168052: synaptopodin-2 [K24066]
* myh7bb (127154674): myosin-7 isoform X1 [K24220]
* myhz1.1l (127157373): LOW QUALITY PROTEIN: myosin heavy chain, fast skeletal muscle [K24220]
* 127157379: myosin heavy chain, fast skeletal muscle [K24220]
* 127162693: myosin heavy chain, fast skeletal muscle [K24220]
* myhb (127167193): LOW QUALITY PROTEIN: myosin heavy chain, fast skeletal muscle [K24220]
* myh7ba (127172974): myosin, heavy chain 7B, cardiac muscle, beta a isoform X1 [K24220]
* fhl3a (127177916): four and a half LIM domains protein 3 [K24414]
* nrap (127174388): nebulin-related-anchoring protein [K24421]
* mybpha (127155071): myosin-binding protein H [K24494]
* mybphb (127167019): myosin-binding protein H [K24494]
* myom1a (127153692): myomesin [K24495]
* myom1b (127168047): myomesin [K24495]
* myom2a (127172787): myomesin [K24495]
* myom2b (127175143): myomesin [K24495]
* myom3 (127178371): myomesin [K24495]
* 127155366: nebulin isoform X1 [K25865]
* nebl (127182139): nebulette [K25865]
* 127152863: myozenin-2 [K26050]
* myoz2b (127164094): myozenin-2b isoform X1 [K26050]
* myoz2a (127167540): myozenin-2a isoform X1 [K26050]
* myoz1b (127173877): myozenin-1b [K26050]
* myoz1a (127175661): myozenin-1a [K26050]
* myoz3a (127175814): myozenin-2 [K26050]
* dtna (127155857): dystrobrevin alpha [K26998]
* sgce (127181282): epsilon-sarcoglycan [K27061]
* 127167824: zeta-sarcoglycan [K27062]
* xirp2a (127166443): xin actin-binding repeat-containing protein [K27381]
* xirp2b (127170885): xin actin-binding repeat-containing protein [K27381]
* xirp1 (127177672): xin actin-binding repeat-containing protein [K27381]
* zgc:172076 (127153641): creatine kinase M-type [K27382; EC 2.7.3.2]
* ckma (127165654): creatine kinase M-type [K27382; EC 2.7.3.2]
* ckmb (127177318): creatine kinase M-type [K27382; EC 2.7.3.2]
* flnca (127156658): filamin-C isoform X1 [K27393]
* flncb (127164608): filamin-C isoform X1 [K27393]
* 127157391: transmembrane protein 43 [K27488]

The pathway described above: Cytoskeleton in muscle cells - Labeo rohita (rohu)
KEGG pathway lroh04820
Class: Cellular Processes > Cell motility
